Pathway: Biosynthesis of unsaturated fatty acids - Owenweeksia hongkongensis
KEGG pathway oho01040
Organism: Owenweeksia hongkongensis (Prokaryotes > Bacteria > Bacteroidota > Owenweeksia)
Genes are placed on KEGG's reference pathway by orthology. The organism may not use every step.
Class: Metabolism > Lipid metabolism

Reactions:
* Octadecanoyl-[acyl-carrier protein] => Oleoyl-[acyl-carrier protein]. Octadecanoyl-[acyl-carrier protein] + 2 Reduced ferredoxin + Oxygen + 2 H+ <=> Oleoyl-[acyl-carrier protein] + 2 Oxidized ferredoxin + 2 H2O (R03370, EC 1.14.19.2). Catalysed by acyl-[acyl-carrier protein] desaturase: Oweho_0169.
